# Aminobenzoate degradation - Mycolicibacterium alvei
KEGG pathway malv00627
Organism: Mycolicibacterium alvei (Prokaryotes > Bacteria > Actinomycetota > Mycolicibacterium)
Derived from the reference map by orthology, which does not show that the pathway is active here.
Only part of this genome's gene assignments is listed here.
Class: Metabolism > Xenobiotics biodegradation and metabolism

## Reactions
* Benzoyl phosphate => Benzoate. Benzoyl phosphate + H2O <=> Benzoate + Orthophosphate (R01421, EC 3.6.1.7). Catalysed by acylphosphatase: acyP (MALV_15370).
* Parathion => Paraoxon. Parathion + [Reduced NADPH---hemoprotein reductase] + Oxygen <=> Paraoxon + [Oxidized NADPH---hemoprotein reductase] + Sulfur + H2O (R05259, EC 1.14.14.1). Catalysed by cytochrome P450 / NADPH-cytochrome P450 reductase: MALV_48980.
* Hydroxylaminobenzene => 2-Aminophenol. 2-Aminophenol <=> Hydroxylaminobenzene (R05383, EC 5.4.4.1). Catalysed by (hydroxyamino)benzene mutase: MALV_23040.
* Crotonoyl-CoA => (S)-3-Hydroxybutanoyl-CoA. (S)-3-Hydroxybutanoyl-CoA <=> Crotonoyl-CoA + H2O (R03026, EC 4.2.1.17). Catalysed by enoyl-CoA hydratase: MALV_10160, MALV_16200, MALV_48070, MALV_54030.
* Thiobenzamide => Thiobenzamide S-oxide. Thiobenzamide + Oxygen + NADPH + H+ <=> Thiobenzamide S-oxide + NADP+ + H2O (R07836, EC 1.14.13.-). Catalysed by monooxygenase: MALV_48970.
* Thiobenzamide S-oxide => Thiobenzamide S,S-dioxide. Thiobenzamide S-oxide + NADPH + H+ + Oxygen <=> Thiobenzamide S,S-dioxide + NADP+ + H2O (R07837, EC 1.14.13.-). Catalysed by monooxygenase: MALV_48970.
* Benzamide => Benzoate. Benzamide + H2O <=> Benzoate + Ammonia (R05590, EC 3.5.1.4). Catalysed by amidase: MALV_00960, MALV_14780, MALV_27860, MALV_32170.
